A KEGG organism pathway
Organism: Macaca fascicularis (crab-eating macaque) (Eukaryotes > Animals > Mammals > Primates)
Genes are placed on KEGG's reference pathway by orthology. The organism may not use every step.

## Interactions and regulation (reference wiring, genes placed by orthology)
- Key: -> activation, -| inhibition, => induced expression, =| repressed expression, --- binding, -+- dissociation, ..> indirect effect, -/- lost interaction, ... state change.
- EGF -> EGFR
- EGFR -> PLCG1/PLCG2; STAT5B/102120556 [STAT5A]; CRK/CRKL; SHC1 group (SHC1, SHC2, SHC3, SHC4) (phosphorylation)
- EGFR -> SRC; GRB2
- PLCG1/PLCG2 is linked to CAMK2G group (CAMK2G, CAMK2D, CAMK2B, CAMK2A) via D-myo-Inositol 1,4,5-trisphosphate
- PLCG1/PLCG2 is linked to PRKCA/PRKCB/PRKCG via Diacylglycerol
- SRC -> PTK2 (phosphorylation)
- CRK/CRKL -> ABL1/ABL2
- SHC1 group -> GRB2
- GRB2 -> SOS1/SOS2
- SOS1/SOS2 -> HRAS/KRAS/NRAS
- HRAS/KRAS/NRAS -> BRAF/RAF1/ARAF
- BRAF/RAF1/ARAF -> MAP2K1/MAP2K2 (phosphorylation)
- MAP2K1/MAP2K2 -> MAPK3/MAPK1 (phosphorylation)
- MAPK3/MAPK1 -> MYC; ELK1/102131144 [ELK1]/102137357 [ELK1] (phosphorylation)
- GRB2 -> GAB1
- GAB1 -> PIK3CA group (PIK3CA, PIK3CB, PIK3CD, PIK3R1, PIK3R2, PIK3R3)
- PIK3CA group is linked to AKT2/AKT1/AKT3 via Phosphatidylinositol-3,4,5-trisphosphate
- AKT2/AKT1/AKT3 -> MTOR (phosphorylation)
- AKT2/AKT1/AKT3 -| BAD; GSK3B; CDKN1B; CDKN1A (phosphorylation)
- MTOR -> RPS6KB1/RPS6KB2 (phosphorylation)
- MTOR -| EIF4EBP1 (phosphorylation)
- EGFR -> PLCG1/PLCG2; CBL/CBLB; STAT5B/102120556 [STAT5A]; CRK/CRKL (phosphorylation)
- EGFR -> SRC; GRB2
- EGFR ..> NCK1/NCK2
- NCK1/NCK2 -> PAK1 group (PAK1, PAK2, PAK3, PAK4, PAK5, PAK6)
- PAK1 group ..> MAP2K4/MAP2K7
- MAP2K4/MAP2K7 -> MAPK9/MAPK10/MAPK8 (phosphorylation)
- MAPK9/MAPK10/MAPK8 -> JUN; ELK1/102131144 [ELK1]/102137357 [ELK1] (phosphorylation)
- TGFA -> EGFR
- AREG -> EGFR
- BTC -> EGFR; ERBB4
- ERBB4 -> SHC1 group (phosphorylation)
- ERBB4 -> GRB2; PIK3CA group
- ERBB4 -> STAT5B/102120556 [STAT5A] (phosphorylation)
- HBEGF -> EGFR; ERBB4
- EREG -> EGFR; ERBB4
- ERBB2 -> SHC1 group (phosphorylation)
- ERBB2 -> GRB2
- NRG1 -> ERBB3; ERBB4
- ERBB3 -> PIK3CA group
- NRG2 -> ERBB3; ERBB4
- the complex of ERBB3 + ERBB2 -> SHC1 group (phosphorylation)
- the complex of ERBB3 + ERBB2 -> GRB2
- NRG3 -> ERBB4
- NRG4 -> ERBB4
- the complex of ERBB4 + ERBB2 -> SHC1 group (phosphorylation)
- the complex of ERBB4 + ERBB2 -> GRB2; PIK3CA group

## Genes
- PIK3CA (102122725): phosphatidylinositol 4,5-bisphosphate 3-kinase catalytic subunit alpha isoform isoform X1 [K00922; EC 2.7.1.153]
- PIK3CB (102142026): phosphatidylinositol 4,5-bisphosphate 3-kinase catalytic subunit beta isoform [K00922; EC 2.7.1.153]
- PIK3CD (102143464): phosphatidylinositol 4,5-bisphosphate 3-kinase catalytic subunit delta isoform isoform X1 [K00922; EC 2.7.1.153]
- PLCG1 (102138726): 1-phosphatidylinositol 4,5-bisphosphate phosphodiesterase gamma-1 isoform X1 [K01116; EC 3.1.4.11]
- BAD (102121921): bcl2-associated agonist of cell death [K02158]
- PIK3R1 (101866246): phosphatidylinositol 3-kinase regulatory subunit alpha isoform X2 [K02649]
- PIK3R2 (102124804): phosphatidylinositol 3-kinase regulatory subunit beta [K02649]
- PIK3R3 (102137291): phosphatidylinositol 3-kinase regulatory subunit gamma isoform X1 [K02649]
- PRKCA (102135875): protein kinase C alpha type isoform X2 [K02677; EC 2.7.11.13]
- HRAS (102118744): GTPase HRas [K02833]
- GSK3B (102133756): glycogen synthase kinase-3 beta isoform X1 [K03083; EC 2.7.11.26]
- SOS1 (102135079): son of sevenless homolog 1 isoform X1 [K03099]
- SOS2 (102138313): son of sevenless homolog 2 isoform X1 [K03099]
- EGF (102123415): pro-epidermal growth factor isoform X1 [K04357]
- EGFR (102138724): epidermal growth factor receptor isoform X1 [K04361; EC 2.7.10.1]
- GRB2 (102118276): growth factor receptor-bound protein 2 isoform X1 [K04364]
- BRAF (101866436): serine/threonine-protein kinase B-raf isoform X1 [K04365; EC 2.7.11.1]
- RAF1 (102125312): RAF proto-oncogene serine/threonine-protein kinase isoform X1 [K04366; EC 2.7.11.1]
- MAP2K1 (102141214): dual specificity mitogen-activated protein kinase kinase 1 isoform X1 [K04368; EC 2.7.12.2]
- MAP2K2 (102140855): dual specificity mitogen-activated protein kinase kinase 2 isoform X1 [K04369; EC 2.7.12.2]
- MAPK3 (102116996): mitogen-activated protein kinase 3 isoform X1 [K04371; EC 2.7.11.24]
- MAPK1 (102145011): mitogen-activated protein kinase 1 [K04371; EC 2.7.11.24]
- 102131144: ETS domain-containing protein Elk-1-like [K04375]
- 102137357: ETS domain-containing protein Elk-1-like [K04375]
- ELK1 (102146168): ETS domain-containing protein Elk-1 [K04375]
- MYC (102127966): myc proto-oncogene protein [K04377]
- PAK1 (101866132): serine/threonine-protein kinase PAK 1 isoform X5 [K04409; EC 2.7.11.1]
- PAK2 (102115437): serine/threonine-protein kinase PAK 2 [K04410; EC 2.7.11.1]
- MAP2K4 (102125035): dual specificity mitogen-activated protein kinase kinase 4 isoform X1 [K04430; EC 2.7.12.2]
- MAP2K7 (102126975): dual specificity mitogen-activated protein kinase kinase 7 isoform X2 [K04431; EC 2.7.12.2]
- CRK (101865065): adapter molecule crk isoform X1 [K04438]
- CRKL (102122623): crk-like protein [K04438]
- MAPK9 (102118497): mitogen-activated protein kinase 9 isoform X1 [K04440; EC 2.7.11.24]
- MAPK10 (102121272): mitogen-activated protein kinase 10 isoform X1 [K04440; EC 2.7.11.24]
- MAPK8 (102126339): mitogen-activated protein kinase 8 isoform X2 [K04440; EC 2.7.11.24]
- JUN (102126446): transcription factor Jun [K04448]
- AKT2 (102132744): RAC-beta serine/threonine-protein kinase isoform X1 [K04456; EC 2.7.11.1]
- AKT1 (102142406): RAC-alpha serine/threonine-protein kinase [K04456; EC 2.7.11.1]
- AKT3 (102144461): RAC-gamma serine/threonine-protein kinase isoform X4 [K04456; EC 2.7.11.1]
- CAMK2G (101865637): calcium/calmodulin-dependent protein kinase type II subunit gamma isoform X1 [K04515; EC 2.7.11.17]
- CAMK2D (101866326): calcium/calmodulin-dependent protein kinase type II subunit delta isoform X1 [K04515; EC 2.7.11.17]
- CAMK2B (101926613): calcium/calmodulin-dependent protein kinase type II subunit beta isoform X1 [K04515; EC 2.7.11.17]
- CAMK2A (102126681): calcium/calmodulin-dependent protein kinase type II subunit alpha isoform X1 [K04515; EC 2.7.11.17]
- RPS6KB1 (101925564): ribosomal protein S6 kinase beta-1 isoform X2 [K04688; EC 2.7.11.1]
- RPS6KB2 (102134845): ribosomal protein S6 kinase beta-2 isoform X1 [K04688; EC 2.7.11.1]
- CBL (102137660): E3 ubiquitin-protein ligase CBL isoform X1 [K04707; EC 2.3.2.27]
- ERBB2 (102146608): receptor tyrosine-protein kinase ErbB-2 isoform X1 [K05083; EC 2.7.10.1]
- ERBB3 (102115998): receptor tyrosine-protein kinase ErbB-3 isoform X2 [K05084; EC 2.7.10.1]
- ERBB4 (102141308): receptor tyrosine-protein kinase ErbB-4 isoform X1 [K05085; EC 2.7.10.1]
- NRG1 (102145460): pro-neuregulin-1, membrane-bound isoform isoform X5 [K05455]
- NRG2 (102115529): pro-neuregulin-2, membrane-bound isoform isoform X1 [K05456]
- NRG3 (102138944): pro-neuregulin-3, membrane-bound isoform isoform X14 [K05457]
- NRG4 (102119641): pro-neuregulin-4, membrane-bound isoform isoform X1 [K05458]
- SRC (102116225): proto-oncogene tyrosine-protein kinase Src isoform X1 [K05704; EC 2.7.10.2]
- PTK2 (101925550): focal adhesion kinase 1 isoform X14 [K05725; EC 2.7.10.2]
- PAK3 (101866329): serine/threonine-protein kinase PAK 3 isoform X1 [K05733; EC 2.7.11.1]
- PAK4 (102136180): serine/threonine-protein kinase PAK 4 isoform X1 [K05734; EC 2.7.11.1]
- PAK6 (101926308): serine/threonine-protein kinase PAK 6 [K05735; EC 2.7.11.1]
- PAK5 (101926721): serine/threonine-protein kinase PAK 5 isoform X1 [K05736; EC 2.7.11.1]
- PLCG2 (102117471): 1-phosphatidylinositol 4,5-bisphosphate phosphodiesterase gamma-2 isoform X1 [K05859; EC 3.1.4.11]
- SHC1 (102142777): SHC-transforming protein 1 isoform X1 [K06279]
- ABL1 (102115803): tyrosine-protein kinase ABL1 isoform X1 [K06619; EC 2.7.10.2]
- CDKN1B (102117954): cyclin-dependent kinase inhibitor 1B isoform X2 [K06624]
- CDKN1A (102136063): cyclin-dependent kinase inhibitor 1 [K06625]
- MTOR (102128371): serine/threonine-protein kinase mTOR isoform X1 [K07203; EC 2.7.11.1]
- EIF4EBP1 (102132583): eukaryotic translation initiation factor 4E-binding protein 1 [K07205]
- NCK1 (102120560): NCK adaptor protein 1 [K07365]
- KRAS (102131483): GTPase KRas isoform X1 [K07827]
- NRAS (102137913): GTPase NRas [K07828]
- HBEGF (102120009): proheparin-binding EGF-like growth factor [K08523]
- TGFA (102145541): protransforming growth factor alpha isoform X2 [K08774]
- ARAF (101925249): serine/threonine-protein kinase A-Raf isoform X2 [K08845; EC 2.7.11.1]
- ABL2 (102119266): tyrosine-protein kinase ABL2 isoform X1 [K08887; EC 2.7.10.2]
- GAB1 (101865745): GRB2-associated-binding protein 1 isoform X3 [K09593]
- AREG (102118341): amphiregulin [K09782]
- BTC (102117981): probetacellulin isoform X1 [K09783]
- EREG (102119238): proepiregulin [K09784]
- 102120556: signal transducer and activator of transcription 5A [K11223]
- STAT5B (102127060): signal transducer and activator of transcription 5B isoform X1 [K11224]
- SHC2 (102125325): SHC-transforming protein 2 isoform X1 [K17447]
- SHC3 (102130150): SHC-transforming protein 3 isoform X1 [K17448]
- SHC4 (102130383): SHC-transforming protein 4 isoform X1 [K17449]
- PRKCB (102116992): protein kinase C beta type isoform X1 [K19662; EC 2.7.11.13]
- PRKCG (101865773): protein kinase C gamma type [K19663; EC 2.7.11.13]
- NCK2 (102135959): NCK adaptor protein 2 [K19862]
- CBLB (102114949): E3 ubiquitin-protein ligase CBL-B isoform X1 [K22517; EC 2.3.2.27]

Name of this pathway: ErbB signaling pathway - Macaca fascicularis (crab-eating macaque)
KEGG pathway mcf04012
Class: Environmental Information Processing > Signal transduction

The ErbB family of receptor tyrosine kinases (RTKs) couples binding of extracellular growth factor ligands to intracellular signaling pathways regulating diverse biologic responses, including proliferation, differentiation, cell motility, and survival. Ligand binding to the four closely related members of this RTK family -epidermal growth factor receptor (EGFR, also known as ErbB-1 or HER1), ErbB-2 (HER2), ErbB-3 (HER3), and ErbB-4 (HER4)-induces the formation of receptor homo- and heterodimers and the activation of the intrinsic kinase domain, resulting in phosphorylation on specific tyrosine residues (pY) within the cytoplasmic tail. Signaling effectors containing binding pockets for pY-containing peptides are recruited to activated receptors and induce the various signaling pathways. The Shc- and/or Grb2-activated mitogen-activated protein kinase (MAPK) pathway is a common target downstream of all ErbB receptors. Similarly, the phosphatidylinositol-3-kinase (PI-3K) pathway is directly or indirectly activated by most ErbBs. Several cytoplasmic docking proteins appear to be recruited by specific ErbB receptors and less exploited by others. These include the adaptors Crk, Nck, the phospholipase C gamma (PLCgamma), the intracellular tyrosine kinase Src, or the Cbl E3 ubiquitin protein ligase.
